Organism: Paragemmobacter kunshanensis. Proteins placed by automatic annotation (unreviewed entries).

Member: UDP-glucose 4-epimerase (EC 5.1.3.2). Genes: galE (G5V65_14885, A0A6M1U0N4)
  UDP-alpha-D-glucose = UDP-alpha-D-galactose [RHEA:22168]

Pathway: galactose metabolism (carbohydrate metabolism) in Paragemmobacter kunshanensis.
